ABC transporters - Aureococcus anophagefferens
KEGG pathway aaf02010
Organism: Aureococcus anophagefferens (Eukaryotes > Protists > Stramenopiles > Pelagophytes)
The steps and any description are KEGG's general ones. This genome's genes are matched to them by orthology.
Class: Environmental Information Processing > Membrane transport

## Genes
AURANDRAFT_71478: hypothetical protein [K05643]
AURANDRAFT_72402: hypothetical protein [K05643]
AURANDRAFT_30994: hypothetical protein [K05656]
AURANDRAFT_34734: hypothetical protein [K05657]
AURANDRAFT_59622: hypothetical protein [K05657]
AURANDRAFT_67572: hypothetical protein [K05657]
AURANDRAFT_20001: hypothetical protein [K05658; EC 7.6.2.2]
AURANDRAFT_70864: hypothetical protein [K05658; EC 7.6.2.2]
AURANDRAFT_103: hypothetical protein [K05665; EC 7.6.2.3]
AURANDRAFT_62908: hypothetical protein [K05665; EC 7.6.2.3]
AURANDRAFT_71117: hypothetical protein [K05665; EC 7.6.2.3]
AURANDRAFT_119: hypothetical protein [K05666]
AURANDRAFT_27265: hypothetical protein [K05673]
AURANDRAFT_70985: hypothetical protein [K05673]
ABC16 (AURANDRAFT_26930): hypothetical protein [K05681]
ABC18 (AURANDRAFT_34942): hypothetical protein [K05681]
ABC39 (AURANDRAFT_63806): hypothetical protein [K05681]
AURANDRAFT_64210: hypothetical protein [K05681]
ABC42 (AURANDRAFT_66849): hypothetical protein [K05681]
AURANDRAFT_21877: hypothetical protein [K08711]
AURANDRAFT_71397: hypothetical protein
